Pathway: Fatty acid biosynthesis - Cannabis sativa (hemp)
KEGG pathway csav00061
Organism: Cannabis sativa (hemp) (Eukaryotes > Plants > Eudicots > Hemp family)
Genes are placed on KEGG's reference pathway by orthology. The organism may not use every step.
Class: Metabolism > Lipid metabolism

Fatty acid biosynthesis, elongation (module M00083, complete in this genome)
(1) Acetyl-[acyl-carrier protein] + Malonyl-[acyl-carrier protein] => Acetoacetyl-[acp]. Acetyl-[acyl-carrier protein] + Malonyl-[acyl-carrier protein] <=> Acetoacetyl-[acp] + CO2 + Acyl-carrier protein (R04355, EC 2.3.1.179). Catalysed by 3-oxoacyl-[acyl-carrier-protein] synthase II: 115697294, 115701318, 115705186, 115707135, 115707136, 115715755.
(2) Acetoacetyl-[acp] <=> (3R)-3-Hydroxybutanoyl-[acyl-carrier protein]. (3R)-3-Hydroxybutanoyl-[acyl-carrier protein] + NADP+ <=> Acetoacetyl-[acp] + NADPH + H+ (R04533, EC 1.1.1.100). Catalysed by 3-oxoacyl-[acyl-carrier protein] reductase: 115711693, 115714062, 115722190, 115723383, 115724190, 133035382.
(3) (3R)-3-Hydroxybutanoyl-[acyl-carrier protein] <=> But-2-enoyl-[acyl-carrier protein]. (3R)-3-Hydroxybutanoyl-[acyl-carrier protein] <=> But-2-enoyl-[acyl-carrier protein] + H2O (R04428, EC 4.2.1.59). Catalysed by 3-hydroxyacyl-[acyl-carrier-protein] dehydratase: 115714347, 115725510.
(4) But-2-enoyl-[acyl-carrier protein] <=> Butyryl-[acp]. Butyryl-[acp] + NAD+ <=> But-2-enoyl-[acyl-carrier protein] + NADH + H+ (R04429, EC 1.3.1.9). Catalysed by enoyl-[acyl-carrier protein] reductase I: 115700720, 115719029. Alternatively: Butyryl-[acp] + NADP+ <=> But-2-enoyl-[acyl-carrier protein] + NADPH + H+ (R04430, EC 1.3.1.10, 1.3.1.-). Catalysed by enoyl-[acyl-carrier protein] reductase I: 115700720, 115719029; mitochondrial enoyl-[acyl-carrier protein] reductase / trans-2-enoyl-CoA reductase: 115721292.
(5) Butyryl-[acp] + Malonyl-[acyl-carrier protein] => 3-Oxohexanoyl-[acp]. Butyryl-[acp] + Malonyl-[acyl-carrier protein] <=> 3-Oxohexanoyl-[acp] + CO2 + Acyl-carrier protein (R04952, EC 2.3.1.179). Catalysed by 3-oxoacyl-[acyl-carrier-protein] synthase II: 115697294, 115701318, 115705186, 115707135, 115707136, 115715755.
(6) 3-Oxohexanoyl-[acp] <=> (3R)-3-Hydroxyhexanoyl-[acyl-carrier protein]. (3R)-3-Hydroxyhexanoyl-[acyl-carrier protein] + NADP+ <=> 3-Oxohexanoyl-[acp] + NADPH + H+ (R04953, EC 1.1.1.100). Catalysed by 3-oxoacyl-[acyl-carrier protein] reductase: 115711693, 115714062, 115722190, 115723383, 115724190, 133035382.
(7) (3R)-3-Hydroxyhexanoyl-[acyl-carrier protein] <=> trans-Hex-2-enoyl-[acp]. (3R)-3-Hydroxyhexanoyl-[acyl-carrier protein] <=> trans-Hex-2-enoyl-[acp] + H2O (R04954, EC 4.2.1.59). Catalysed by 3-hydroxyacyl-[acyl-carrier-protein] dehydratase: 115714347, 115725510.
(8) trans-Hex-2-enoyl-[acp] <=> Hexanoyl-[acp]. Hexanoyl-[acp] + NAD+ <=> trans-Hex-2-enoyl-[acp] + NADH + H+ (R04955, EC 1.3.1.9). Catalysed by enoyl-[acyl-carrier protein] reductase I: 115700720, 115719029. Alternatively: Hexanoyl-[acp] + NADP+ <=> trans-Hex-2-enoyl-[acp] + NADPH + H+ (R04956, EC 1.3.1.10, 1.3.1.-). Catalysed by enoyl-[acyl-carrier protein] reductase I: 115700720, 115719029; mitochondrial enoyl-[acyl-carrier protein] reductase / trans-2-enoyl-CoA reductase: 115721292.
(9) Hexanoyl-[acp] + Malonyl-[acyl-carrier protein] => 3-Oxooctanoyl-[acp]. Hexanoyl-[acp] + Malonyl-[acyl-carrier protein] <=> 3-Oxooctanoyl-[acp] + CO2 + Acyl-carrier protein (R04957, EC 2.3.1.179). Catalysed by 3-oxoacyl-[acyl-carrier-protein] synthase II: 115697294, 115701318, 115705186, 115707135, 115707136, 115715755.
(10) 3-Oxooctanoyl-[acp] <=> (3R)-3-Hydroxyoctanoyl-[acyl-carrier protein]. (3R)-3-Hydroxyoctanoyl-[acyl-carrier protein] + NADP+ <=> 3-Oxooctanoyl-[acp] + NADPH + H+ (R04536, EC 1.1.1.100). Catalysed by 3-oxoacyl-[acyl-carrier protein] reductase: 115711693, 115714062, 115722190, 115723383, 115724190, 133035382.
(11) (3R)-3-Hydroxyoctanoyl-[acyl-carrier protein] <=> trans-Oct-2-enoyl-[acp]. (3R)-3-Hydroxyoctanoyl-[acyl-carrier protein] <=> trans-Oct-2-enoyl-[acp] + H2O (R04537, EC 4.2.1.59). Catalysed by 3-hydroxyacyl-[acyl-carrier-protein] dehydratase: 115714347, 115725510.
(12) trans-Oct-2-enoyl-[acp] <=> Octanoyl-[acp]. Octanoyl-[acp] + NAD+ <=> trans-Oct-2-enoyl-[acp] + NADH + H+ (R04958, EC 1.3.1.9). Catalysed by enoyl-[acyl-carrier protein] reductase I: 115700720, 115719029. Alternatively: Octanoyl-[acp] + NADP+ <=> trans-Oct-2-enoyl-[acp] + NADPH + H+ (R04959, EC 1.3.1.10, 1.3.1.-). Catalysed by enoyl-[acyl-carrier protein] reductase I: 115700720, 115719029; mitochondrial enoyl-[acyl-carrier protein] reductase / trans-2-enoyl-CoA reductase: 115721292.
(13) Octanoyl-[acp] + Malonyl-[acyl-carrier protein] => 3-Oxodecanoyl-[acp]. Octanoyl-[acp] + Malonyl-[acyl-carrier protein] <=> 3-Oxodecanoyl-[acp] + CO2 + Acyl-carrier protein (R04960, EC 2.3.1.179). Catalysed by 3-oxoacyl-[acyl-carrier-protein] synthase II: 115697294, 115701318, 115705186, 115707135, 115707136, 115715755.
(14) 3-Oxodecanoyl-[acp] <=> (3R)-3-Hydroxydecanoyl-[acyl-carrier protein]. (3R)-3-Hydroxydecanoyl-[acyl-carrier protein] + NADP+ <=> 3-Oxodecanoyl-[acp] + NADPH (R04534, EC 1.1.1.100). Catalysed by 3-oxoacyl-[acyl-carrier protein] reductase: 115711693, 115714062, 115722190, 115723383, 115724190, 133035382.
(15) (3R)-3-Hydroxydecanoyl-[acyl-carrier protein] <=> trans-Dec-2-enoyl-[acp]. (3R)-3-Hydroxydecanoyl-[acyl-carrier protein] <=> trans-Dec-2-enoyl-[acp] + H2O (R04535, EC 4.2.1.59). Catalysed by 3-hydroxyacyl-[acyl-carrier-protein] dehydratase: 115714347, 115725510.
(16) trans-Dec-2-enoyl-[acp] <=> Decanoyl-[acp]. Decanoyl-[acp] + NAD+ <=> trans-Dec-2-enoyl-[acp] + NADH + H+ (R04961, EC 1.3.1.9). Catalysed by enoyl-[acyl-carrier protein] reductase I: 115700720, 115719029. Alternatively: Decanoyl-[acp] + NADP+ <=> trans-Dec-2-enoyl-[acp] + NADPH + H+ (R04962, EC 1.3.1.10, 1.3.1.-). Catalysed by enoyl-[acyl-carrier protein] reductase I: 115700720, 115719029; mitochondrial enoyl-[acyl-carrier protein] reductase / trans-2-enoyl-CoA reductase: 115721292.
(17) Decanoyl-[acp] + Malonyl-[acyl-carrier protein] => 3-Oxododecanoyl-[acp]. Decanoyl-[acp] + Malonyl-[acyl-carrier protein] <=> 3-Oxododecanoyl-[acp] + CO2 + Acyl-carrier protein (R04963, EC 2.3.1.179). Catalysed by 3-oxoacyl-[acyl-carrier-protein] synthase II: 115697294, 115701318, 115705186, 115707135, 115707136, 115715755.
(18) 3-Oxododecanoyl-[acp] <=> (3R)-3-Hydroxydodecanoyl-[acyl-carrier protein]. (3R)-3-Hydroxydodecanoyl-[acyl-carrier protein] + NADP+ <=> 3-Oxododecanoyl-[acp] + NADPH + H+ (R04964, EC 1.1.1.100). Catalysed by 3-oxoacyl-[acyl-carrier protein] reductase: 115711693, 115714062, 115722190, 115723383, 115724190, 133035382.
(19) (3R)-3-Hydroxydodecanoyl-[acyl-carrier protein] <=> trans-Dodec-2-enoyl-[acp]. (3R)-3-Hydroxydodecanoyl-[acyl-carrier protein] <=> trans-Dodec-2-enoyl-[acp] + H2O (R04965, EC 4.2.1.59). Catalysed by 3-hydroxyacyl-[acyl-carrier-protein] dehydratase: 115714347, 115725510.
(20) trans-Dodec-2-enoyl-[acp] <=> Dodecanoyl-[acyl-carrier protein]. Dodecanoyl-[acyl-carrier protein] + NAD+ <=> trans-Dodec-2-enoyl-[acp] + NADH + H+ (R04724, EC 1.3.1.9). Catalysed by enoyl-[acyl-carrier protein] reductase I: 115700720, 115719029. Alternatively: Dodecanoyl-[acyl-carrier protein] + NADP+ <=> trans-Dodec-2-enoyl-[acp] + NADPH + H+ (R04725, EC 1.3.1.10, 1.3.1.-). Catalysed by enoyl-[acyl-carrier protein] reductase I: 115700720, 115719029; mitochondrial enoyl-[acyl-carrier protein] reductase / trans-2-enoyl-CoA reductase: 115721292.
(21) Dodecanoyl-[acyl-carrier protein] + Malonyl-[acyl-carrier protein] => 3-Oxotetradecanoyl-[acp]. Dodecanoyl-[acyl-carrier protein] + Malonyl-[acyl-carrier protein] <=> 3-Oxotetradecanoyl-[acp] + CO2 + Acyl-carrier protein (R04726, EC 2.3.1.179). Catalysed by 3-oxoacyl-[acyl-carrier-protein] synthase II: 115697294, 115701318, 115705186, 115707135, 115707136, 115715755.
(22) 3-Oxotetradecanoyl-[acp] <=> (3R)-3-Hydroxytetradecanoyl-[acyl-carrier protein]. (3R)-3-Hydroxytetradecanoyl-[acyl-carrier protein] + NADP+ <=> 3-Oxotetradecanoyl-[acp] + NADPH + H+ (R04566, EC 1.1.1.100). Catalysed by 3-oxoacyl-[acyl-carrier protein] reductase: 115711693, 115714062, 115722190, 115723383, 115724190, 133035382.
(23) (3R)-3-Hydroxytetradecanoyl-[acyl-carrier protein] <=> trans-Tetradec-2-enoyl-[acp]. (3R)-3-Hydroxytetradecanoyl-[acyl-carrier protein] <=> trans-Tetradec-2-enoyl-[acp] + H2O (R04568, EC 4.2.1.59). Catalysed by 3-hydroxyacyl-[acyl-carrier-protein] dehydratase: 115714347, 115725510.
(24) trans-Tetradec-2-enoyl-[acp] <=> Tetradecanoyl-[acp]. Tetradecanoyl-[acp] + NAD+ <=> trans-Tetradec-2-enoyl-[acp] + NADH + H+ (R04966, EC 1.3.1.9). Catalysed by enoyl-[acyl-carrier protein] reductase I: 115700720, 115719029. Alternatively: Tetradecanoyl-[acp] + NADP+ <=> trans-Tetradec-2-enoyl-[acp] + NADPH + H+ (R04967, EC 1.3.1.10, 1.3.1.-). Catalysed by enoyl-[acyl-carrier protein] reductase I: 115700720, 115719029; mitochondrial enoyl-[acyl-carrier protein] reductase / trans-2-enoyl-CoA reductase: 115721292.
(25) Tetradecanoyl-[acp] + Malonyl-[acyl-carrier protein] => 3-Oxohexadecanoyl-[acp]. Tetradecanoyl-[acp] + Malonyl-[acyl-carrier protein] <=> 3-Oxohexadecanoyl-[acp] + CO2 + Acyl-carrier protein (R04968, EC 2.3.1.179). Catalysed by 3-oxoacyl-[acyl-carrier-protein] synthase II: 115697294, 115701318, 115705186, 115707135, 115707136, 115715755.
(26) 3-Oxohexadecanoyl-[acp] <=> (3R)-3-Hydroxypalmitoyl-[acyl-carrier protein]. (3R)-3-Hydroxypalmitoyl-[acyl-carrier protein] + NADP+ <=> 3-Oxohexadecanoyl-[acp] + NADPH + H+ (R04543, EC 1.1.1.100). Catalysed by 3-oxoacyl-[acyl-carrier protein] reductase: 115711693, 115714062, 115722190, 115723383, 115724190, 133035382.
(27) (3R)-3-Hydroxypalmitoyl-[acyl-carrier protein] <=> trans-Hexadec-2-enoyl-[acp]. (3R)-3-Hydroxypalmitoyl-[acyl-carrier protein] <=> trans-Hexadec-2-enoyl-[acp] + H2O (R04544, EC 4.2.1.59). Catalysed by 3-hydroxyacyl-[acyl-carrier-protein] dehydratase: 115714347, 115725510.
(28) trans-Hexadec-2-enoyl-[acp] <=> Hexadecanoyl-[acp]. Hexadecanoyl-[acp] + NAD+ <=> trans-Hexadec-2-enoyl-[acp] + NADH + H+ (R04969, EC 1.3.1.9). Catalysed by enoyl-[acyl-carrier protein] reductase I: 115700720, 115719029. Alternatively: Hexadecanoyl-[acp] + NADP+ <=> trans-Hexadec-2-enoyl-[acp] + NADPH + H+ (R04970, EC 1.3.1.10, 1.3.1.-). Catalysed by enoyl-[acyl-carrier protein] reductase I: 115700720, 115719029; mitochondrial enoyl-[acyl-carrier protein] reductase / trans-2-enoyl-CoA reductase: 115721292.

Fatty acid biosynthesis, initiation (module M00082, complete in this genome)
(1) Acetyl-CoA <=> Malonyl-CoA. ATP + Acetyl-CoA + HCO3- <=> ADP + Orthophosphate + Malonyl-CoA (R00742, EC 6.4.1.2). Catalysed by acetyl-CoA carboxylase, biotin carboxylase subunit: 115712810; acetyl-CoA carboxylase carboxyl transferase subunit alpha: 115697486; acetyl-CoA carboxylase biotin carboxyl carrier protein: 115698554, 115720238; acetyl-CoA carboxylase / biotin carboxylase 1: 115702037, 115724655.
(2) Malonyl-CoA => Malonyl-[acyl-carrier protein]. Malonyl-CoA + Acyl-carrier protein <=> CoA + Malonyl-[acyl-carrier protein] (R01626, EC 2.3.1.39). Catalysed by [acyl-carrier-protein] S-malonyltransferase: 115719160.
(3) From the substrate of step 1: Acetyl-CoA => Acetyl-[acyl-carrier protein]. Reaction R01624. No gene is listed for this step.
(4) Acetyl-[acyl-carrier protein] + Malonyl-[acyl-carrier protein] => Acetoacetyl-[acp]. Reaction R04355 (115697294, 115701318, 115705186, 115707135, 115707136, 115715755), as in step 1 of module M00083.
  Alternative to steps 3-4: Acetyl-CoA + Malonyl-[acyl-carrier protein] => Acetoacetyl-[acp]. Acetyl-CoA + Malonyl-[acyl-carrier protein] <=> Acetoacetyl-[acp] + CoA + CO2 (R10707, EC 2.3.1.180). Catalysed by 3-oxoacyl-[acyl-carrier-protein] synthase III: 115717112.

Further reactions
  Hexadecanoic acid => Palmitoyl-CoA. ATP + Hexadecanoic acid + CoA <=> AMP + Palmitoyl-CoA + Diphosphate (R01280, EC 6.2.1.3). Catalysed by long-chain-fatty-acid---CoA ligase: 115698544, 115702318, 115703179, 115710077, 115715699, 115722312, 115722378, 133031738.
  Acyl-[acyl-carrier protein] + Malonyl-[acyl-carrier protein] => 3-Oxoacyl-[acyl-carrier protein]. Acyl-[acyl-carrier protein] + Malonyl-[acyl-carrier protein] <=> 3-Oxoacyl-[acyl-carrier protein] + CO2 + Acyl-carrier protein (R02768, EC 2.3.1.179). Catalysed by 3-oxoacyl-[acyl-carrier-protein] synthase II: 115697294, 115701318, 115705186, 115707135, 115707136, 115715755.
  3-Oxoacyl-[acyl-carrier protein] <=> (3R)-3-Hydroxyacyl-[acyl-carrier protein]. (3R)-3-Hydroxyacyl-[acyl-carrier protein] + NADP+ <=> 3-Oxoacyl-[acyl-carrier protein] + NADPH + H+ (R02767, EC 1.1.1.100). Catalysed by 3-oxoacyl-[acyl-carrier protein] reductase: 115711693, 115714062, 115722190, 115723383, 115724190, 133035382.
  (3R)-3-Hydroxyacyl-[acyl-carrier protein] <=> trans-2,3-Dehydroacyl-[acyl-carrier protein]. (3R)-3-Hydroxyacyl-[acyl-carrier protein] <=> trans-2,3-Dehydroacyl-[acyl-carrier protein] + H2O (R10208, EC 4.2.1.59). Catalysed by 3-hydroxyacyl-[acyl-carrier-protein] dehydratase: 115714347, 115725510.
  trans-2,3-Dehydroacyl-[acyl-carrier protein] <=> Acyl-[acyl-carrier protein]. Acyl-[acyl-carrier protein] + NAD+ <=> trans-2,3-Dehydroacyl-[acyl-carrier protein] + NADH + H+ (R01403, EC 1.3.1.9). Catalysed by enoyl-[acyl-carrier protein] reductase I: 115700720, 115719029.
  trans-2,3-Dehydroacyl-[acyl-carrier protein] <=> Acyl-[acyl-carrier protein]. Acyl-[acyl-carrier protein] + NADP+ <=> trans-2,3-Dehydroacyl-[acyl-carrier protein] + NADPH + H+ (R01404, EC 1.3.1.10, 1.3.1.-). Catalysed by enoyl-[acyl-carrier protein] reductase I: 115700720, 115719029; mitochondrial enoyl-[acyl-carrier protein] reductase / trans-2-enoyl-CoA reductase: 115721292.
  Hexadecanoyl-[acp] + Malonyl-[acyl-carrier protein] => 3-Oxostearoyl-[acp]. Hexadecanoyl-[acp] + Malonyl-[acyl-carrier protein] <=> 3-Oxostearoyl-[acp] + Acyl-carrier protein + CO2 (R07762, EC 2.3.1.179). Catalysed by 3-oxoacyl-[acyl-carrier-protein] synthase II: 115697294, 115701318, 115705186, 115707135, 115707136, 115715755.
  3-Oxostearoyl-[acp] <=> (3R)-3-Hydroxyoctadecanoyl-[acyl-carrier protein]. 3-Oxostearoyl-[acp] + NADPH + H+ <=> (3R)-3-Hydroxyoctadecanoyl-[acyl-carrier protein] + NADP+ (R07763, EC 1.1.1.100). Catalysed by 3-oxoacyl-[acyl-carrier protein] reductase: 115711693, 115714062, 115722190, 115723383, 115724190, 133035382.
  (3R)-3-Hydroxyoctadecanoyl-[acyl-carrier protein] <=> (2E)-Octadecenoyl-[acp]. (3R)-3-Hydroxyoctadecanoyl-[acyl-carrier protein] <=> (2E)-Octadecenoyl-[acp] + H2O (R07764, EC 2.3.1.-, 4.2.1.-). Catalysed by 3-hydroxyacyl-[acyl-carrier-protein] dehydratase: 115714347, 115725510.
  (2E)-Octadecenoyl-[acp] <=> Octadecanoyl-[acyl-carrier protein]. (2E)-Octadecenoyl-[acp] + NADH + H+ <=> Octadecanoyl-[acyl-carrier protein] + NAD+ (R07765, EC 1.3.1.9). Catalysed by enoyl-[acyl-carrier protein] reductase I: 115700720, 115719029.
  Octadecanoyl-[acyl-carrier protein] => Oleoyl-[acyl-carrier protein]. Octadecanoyl-[acyl-carrier protein] + 2 Reduced ferredoxin + Oxygen + 2 H+ <=> Oleoyl-[acyl-carrier protein] + 2 Oxidized ferredoxin + 2 H2O (R03370, EC 1.14.19.2). Catalysed by acyl-[acyl-carrier protein] desaturase: 115697753, 115697754, 115697755, 115698723, 115705664, 115705684, 115707488, 115708035.
  Oleoyl-[acyl-carrier protein] => (9Z)-Octadecenoic acid. Oleoyl-[acyl-carrier protein] + H2O <=> Acyl-carrier protein + (9Z)-Octadecenoic acid (R02814, EC 3.1.2.14). Catalysed by fatty acyl-ACP thioesterase A: 115712947.
  Octadecanoyl-[acyl-carrier protein] => Octadecanoic acid. Octadecanoyl-[acyl-carrier protein] + H2O <=> Acyl-carrier protein + Octadecanoic acid (R08163, EC 3.1.2.14). Catalysed by fatty acyl-ACP thioesterase A: 115712947.
  Octanoyl-[acp] => Octanoic acid. Octanoyl-[acp] + H2O <=> Acyl-carrier protein + Octanoic acid (R08157, EC 3.1.2.21). Catalysed by fatty acyl-ACP thioesterase B: 115705304, 115706172, 115708944.
  Decanoyl-[acp] => Decanoic acid. Decanoyl-[acp] + H2O <=> Acyl-carrier protein + Decanoic acid (R08158, EC 3.1.2.21). Catalysed by fatty acyl-ACP thioesterase B: 115705304, 115706172, 115708944.
  Dodecanoyl-[acyl-carrier protein] => Dodecanoic acid. Dodecanoyl-[acyl-carrier protein] + H2O <=> Acyl-carrier protein + Dodecanoic acid (R04014, EC 3.1.2.14, 3.1.2.21). Catalysed by fatty acyl-ACP thioesterase B: 115705304, 115706172, 115708944.
  Tetradecanoyl-[acp] => Tetradecanoic acid. Tetradecanoyl-[acp] + H2O <=> Acyl-carrier protein + Tetradecanoic acid (R08159, EC 3.1.2.14). Catalysed by fatty acyl-ACP thioesterase B: 115705304, 115706172, 115708944.
  Hexadecanoyl-[acp] => Hexadecanoic acid. Hexadecanoyl-[acp] + H2O <=> Acyl-carrier protein + Hexadecanoic acid (R01706, EC 3.1.2.14). Catalysed by fatty acyl-ACP thioesterase B: 115705304, 115706172, 115708944.
  Hexadecanoyl-[acp] => Hexadecenoyl-[acyl-carrier protein]. Hexadecanoyl-[acp] + 2 Reduced ferredoxin + Oxygen + 2 H+ <=> Hexadecenoyl-[acyl-carrier protein] + 2 Oxidized ferredoxin + 2 H2O (R08161, EC 1.14.19.2). Catalysed by acyl-[acyl-carrier protein] desaturase: 115697753, 115697754, 115697755, 115698723, 115705664, 115705684, 115707488, 115708035.
  Hexadecenoyl-[acyl-carrier protein] => (9Z)-Hexadecenoic acid. Hexadecenoyl-[acyl-carrier protein] + H2O <=> Acyl-carrier protein + (9Z)-Hexadecenoic acid (R08162, EC 3.1.2.14). Catalysed by fatty acyl-ACP thioesterase A: 115712947.
  Long-chain fatty acid => Long-chain acyl-CoA. ATP + Long-chain fatty acid + CoA <=> AMP + Diphosphate + Long-chain acyl-CoA (R00390, EC 6.2.1.3). Catalysed by long-chain-fatty-acid---CoA ligase: 115698544, 115702318, 115703179, 115710077, 115715699, 115722312, 115722378, 133031738.
  Malonate => Malonyl-CoA. ATP + Malonate + CoA <=> AMP + Diphosphate + Malonyl-CoA (R12300, EC 6.2.1.76, 6.2.1.-). Catalysed by malonyl-CoA/methylmalonyl-CoA synthetase: 115707826.
  Long-chain acyl-[acyl-carrier protein] => Long-chain fatty acid. Long-chain acyl-[acyl-carrier protein] + H2O <=> Acyl-carrier protein + Long-chain fatty acid (R12329, EC 3.1.2.14, 3.1.2.21). Catalysed by fatty acyl-ACP thioesterase B: 115705304, 115706172, 115708944; fatty acyl-ACP thioesterase A: 115712947.

Other genes on the map
  115707269: acyl carrier protein 3, mitochondrial [K03955]
  115710753: acyl carrier protein 1, mitochondrial [K03955]
  115719366: acyl carrier protein 2, mitochondrial [K03955]

Modules complete in this genome
  beta-Oxidation, acyl-CoA synthesis (M00086)
  Fatty acid biosynthesis, initiation (M00082)
  Fatty acid biosynthesis, elongation (M00083)
